Selenocysteinyl-tRNA(Sec) biosynthesis in Mesocricetus auratus

Class: Aminoacyl-tRNA biosynthesis. Proteins placed by automatic annotation (unreviewed entries).

Sub-pathway: selenocysteinyl-tRNA(Sec) from L-seryl-tRNA(Sec) (archaeal/eukaryal route)
Step 2 of 2: O-phospho-L-seryl-tRNA(Sec):L-selenocysteinyl-tRNA synthase (EC 2.9.1.2). Genes: Sepsecs (A0A1U7Q4Q2)
  O-phospho-L-seryl-tRNA(Sec) + selenophosphate + H2O = L-selenocysteinyl-tRNA(Sec) + 2 phosphate [RHEA:25041]
